Protein modification > glycosylation > N-linked glycosylation > paucimannosidic N-glycan formation > beta-N-acetylhexosaminidase (HEXO)
Avicennia marina, MapMan bin assignment (PLAZA 5.0)

Identifier: 18.1.1.7.1
Parent bin: Protein modification > glycosylation > N-linked glycosylation > paucimannosidic N-glycan formation

Genes assigned to this bin (3):
- MSTRG.12661
- MSTRG.4994
- MSTRG.9233
